# Base excision repair - Porcisia hertigi
KEGG pathway phet03410
Organism: Porcisia hertigi (Eukaryotes > Protists > Euglenozoa > Kinetoplasts)
The steps and any description are KEGG's general ones. This genome's genes are matched to them by orthology.
Class: Genetic Information Processing > Replication and repair

Base excision repair (BER) is the predominant DNA damage repair pathway for the processing of small base lesions, derived from oxidation and alkylation damages. BER is normally defined as DNA repair initiated by lesion-specific DNA glycosylases and completed by either of the two sub-pathways: short-patch BER where only one nucleotide is replaced and long-patch BER where 2-13 nucleotides are replaced. Each sub-pathway of BER relies on the formation of protein complexes that assemble at the site of the DNA lesion and facilitate repair in a coordinated fashion. This process of complex formation appears to provide an increase in specificity and efficiency to the BER pathway, thereby facilitating the maintenance of genome integrity by preventing the accumulation of highly toxic repair intermediates.

Genes:
- JKF63_01436 (94287560): DNA polymerase epsilon subunit 1 [K02324; EC 2.7.7.7]
- JKF63_01166 (94287291): DNA polymerase epsilon subunit 2 [K02325; EC 2.7.7.7]
- JKF63_02196 (94288314): DNA polymerase delta subunit 1 [K02327; EC 2.7.7.7]
- JKF63_04642 (94290700): DNA polymerase delta subunit 2 [K02328]
- JKF63_07891 (94293896): DNA polymerase beta [K02330; EC 2.7.7.7, 4.2.99.-]
- JKF63_03639 (94289717): A/G-specific adenine glycosylase [K03575; EC 3.2.2.31]
- JKF63_06532 (94292558): uracil-DNA glycosylase [K03648; EC 3.2.2.27]
- JKF63_01783 (94287906): N-glycosylase/DNA lyase [K03660; EC 3.2.2.-, 4.2.99.18]
- JKF63_03190 (94289288): flap endonuclease-1 [K04799; EC 3.1.-.-]
- JKF63_06175 (94292203): proliferating cell nuclear antigen [K04802]
- JKF63_03136 (94289234): DNA ligase 1 [K10747; EC 6.5.1.1, 6.5.1.6, 6.5.1.7]
- JKF63_05577 (94291611): replication factor C subunit 1 [K10754]
- JKF63_03050 (94289149): replication factor C subunit 2/4 [K10755]
- JKF63_03217 (94289314): replication factor C subunit 2/4 [K10755]
- JKF63_00966 (94287092): replication factor C subunit 3/5 [K10756]
- JKF63_01326 (94287450): replication factor C subunit 3/5 [K10756]
- JKF63_05274 (94291319): AP endonuclease 1 [K10771; EC 3.1.11.2]
- JKF63_06805 (94292830): endonuclease III [K10773; EC 3.2.2.-, 4.2.99.18]
- JKF63_02329 (94288445): tyrosyl-DNA phosphodiesterase 1 [K10862; EC 3.1.4.-]
- JKF63_00613 (94286741): aprataxin [K10863; EC 3.6.1.70, 3.6.1.71, 3.6.1.72]
